One subsystem of AGORA2 Campylobacter troglodytis MIT 05 9149A, a genome-scale metabolic model of Campylobacter troglodytis MIT 05 9149A, version 2.01: 12 reactions and 11 genes.

- ATP + 5-Phospho-alpha-D-ribose 1-diphosphate -> Diphosphate + 1-(5-Phosphoribosyl)-ATP in the cytosol. ATP phosphoribosyltransferase (EC 2.4.2.17), encoded by Campylobacter_troglodytis_MIT_05_9149A__.RAST.CDS.2195. MetaNetX MNXR68424.
- H2O + 1-(5-Phosphoribosyl)-ATP -> H+ + Diphosphate + 1-(5-Phosphoribosyl)-AMP in the cytosol. phosphoribosyl-ATP pyrophosphatase (EC 3.6.1.31), encoded by Campylobacter_troglodytis_MIT_05_9149A__.RAST.CDS.1646 and Campylobacter_troglodytis_MIT_05_9149A__.RAST.CDS.1646. MetaNetX MNXR4426.
- H2O + 1-(5-Phosphoribosyl)-AMP -> 1-(5-Phosphoribosyl)-5-[(5-phosphoribosylamino)methylideneamino]imidazole-4-carboxamide in the cytosol. phosphoribosyl-AMP cyclohydrolase (EC 3.5.4.19), encoded by Campylobacter_troglodytis_MIT_05_9149A__.RAST.CDS.1646 and Campylobacter_troglodytis_MIT_05_9149A__.RAST.CDS.1646. MetaNetX MNXR4424.
- 1-(5-Phosphoribosyl)-5-[(5-phosphoribosylamino)methylideneamino]imidazole-4-carboxamide <-> 5-[(5-phospho-1-deoxyribulos-1-ylamino)methylideneamino]-1-(5-phosphoribosyl)imidazole-4-carboxamide in the cytosol. 1-(5-phosphoribosyl)-5-[(5-phosphoribosylamino)methylideneamino)imidazole-4-carboxamide isomerase (EC 5.3.1.16), encoded by Campylobacter_troglodytis_MIT_05_9149A__.RAST.CDS.1655. MetaNetX MNXR4439.
- L-glutamine + 5-[(5-phospho-1-deoxyribulos-1-ylamino)methylideneamino]-1-(5-phosphoribosyl)imidazole-4-carboxamide -> 5-Amino-1-(5-Phospho-D-ribosyl)imidazole-4-carboxamide + D-erythro-1-(Imidazol-4-yl)glycerol 3-phosphate + L-glutamate + H+ in the cytosol. Imidazole-glycerol-3-phosphate synthase (EC 2.4.2.-), encoded by (Campylobacter_troglodytis_MIT_05_9149A__.RAST.CDS.1651 or Campylobacter_troglodytis_MIT_05_9149A__.RAST.CDS.1648) and Campylobacter_troglodytis_MIT_05_9149A__.RAST.CDS.3468. MetaNetX MNXR31741.
- D-erythro-1-(Imidazol-4-yl)glycerol 3-phosphate -> H2O + 3-(Imidazol-4-yl)-2-oxopropyl phosphate in the cytosol. imidazoleglycerol-phosphate dehydratase (EC 4.2.1.19), encoded by Campylobacter_troglodytis_MIT_05_9149A__.RAST.CDS.3471. MetaNetX MNXR3090.
- 2-Oxoglutarate + L-Histidinol phosphate <-> L-glutamate + 3-(Imidazol-4-yl)-2-oxopropyl phosphate in the cytosol. Histidinol-phosphate aminotransferase (EC 2.6.1.9), encoded by Campylobacter_troglodytis_MIT_05_9149A__.RAST.CDS.87 and Campylobacter_troglodytis_MIT_05_9149A__.RAST.CDS.87. MetaNetX MNXR31722.
- H2O + L-Histidinol phosphate -> L-Histidinol + phosphate in the cytosol. histidinol-phosphatase (EC 3.1.3.15), encoded by Campylobacter_troglodytis_MIT_05_9149A__.RAST.CDS.3471. MetaNetX MNXR2969.
- L-Histidinol + NAD+ <-> H+ + L-Histidinal + NADH in the cytosol. L-histidinol:NAD+ oxidoreductase, encoded by Campylobacter_troglodytis_MIT_05_9149A__.RAST.CDS.2202. MetaNetX MNXR58251.
- H2O + L-Histidinal + NAD+ -> 2 H+ + L-histidine + NADH in the cytosol. L-histidinal:NAD+ oxidoreductase, encoded by Campylobacter_troglodytis_MIT_05_9149A__.RAST.CDS.2202. MetaNetX MNXR59227.
- H2O + imidazole-4-acetaldehyde + NAD+ -> 2 H+ + imidazol-4-ylacetate + NADH in the cytosol. Imidazole Acetaldeyde Dehydrogenase (EC 1.2.1.3), encoded by Campylobacter_troglodytis_MIT_05_9149A__.RAST.CDS.865. Rhea 31062; KEGG R04065; MetaNetX MNXR95745.
- H2O + Indole-3-acetamide -> indole-3-acetate + Ammonium in the cytosol. iad[c] amidohydrolase (EC 3.5.1.4), encoded by Campylobacter_troglodytis_MIT_05_9149A__.RAST.CDS.2611. MetaNetX MNXR81679.

Subsystem: Histidine metabolism